Organism: Dyadobacter jiangsuensis. Proteins placed by automatic annotation (unreviewed entries).

Other members. Genes: CLV60_12247 (A0A2P8FI90), CLV60_107100 (A0A2P8G1T0)

Pathway: dimethylallyl diphosphate biosynthesis (isoprenoid biosynthesis) in Dyadobacter jiangsuensis.
